Organism: Anaerosporomusa subterranea. Proteins placed by automatic annotation (unreviewed entries).

Sub-pathway: UMP from uracil
Step 1 of 1: uracil phosphoribosyltransferase (EC 2.4.2.9). Genes: upp (AXX12_07780, A0A154BQW4)
  UMP + diphosphate = 5-phospho-alpha-D-ribose 1-diphosphate + uracil [RHEA:13017]

Pathway: UMP biosynthesis via salvage pathway (pyrimidine metabolism) in Anaerosporomusa subterranea.
